C5-Branched dibasic acid metabolism - Shewanella rhizosphaerae
KEGG pathway srhs00660
Organism: Shewanella rhizosphaerae (Prokaryotes > Bacteria > other Gammaproteobacteria > Shewanella)
Derived from the reference map by orthology, which does not show that the pathway is active here.
Class: Metabolism > Carbohydrate metabolism

Isoleucine biosynthesis, pyruvate => 2-oxobutanoate (module M00535, partly present):
Step 1: Pyruvate => (R)-2-Methylmalate. Reaction R07399. No gene is listed for this step.
Step 2: (R)-2-Methylmalate <=> 2-Methylmaleate. (R)-2-Methylmalate <=> 2-Methylmaleate + H2O (R03896, EC 4.2.1.35). Catalysed by 3-isopropylmalate/(R)-2-methylmalate dehydratase large subunit: leuC (K0I63_17955); 3-isopropylmalate/(R)-2-methylmalate dehydratase small subunit: leuD (K0I63_17950).
Step 3: 2-Methylmaleate <=> D-erythro-3-Methylmalate. 2-Methylmaleate + H2O <=> D-erythro-3-Methylmalate (R03898, EC 4.2.1.35). Catalysed by 3-isopropylmalate/(R)-2-methylmalate dehydratase large subunit: leuC; 3-isopropylmalate/(R)-2-methylmalate dehydratase small subunit: leuD.
Step 4: D-erythro-3-Methylmalate <=> 2-Oxobutanoate. 2-Oxobutanoate + CO2 + NADH + H+ <=> D-erythro-3-Methylmalate + NAD+ (R00994, EC 1.1.1.85). Catalysed by 3-isopropylmalate dehydrogenase: leuB (K0I63_17960).

Further reactions:
* Pyruvate => (S)-2-Acetolactate. (S)-2-Acetolactate + CO2 <=> 2 Pyruvate (R00226, EC 2.2.1.6). Catalysed by acetolactate synthase I/II/III large subunit: ilvG (K0I63_01465), K0I63_09095; acetolactate synthase I/III small subunit: ilvN (K0I63_09090); acetolactate synthase II small subunit: ilvM (K0I63_01470).
* Itaconate <=> Itaconyl-CoA. ATP + Itaconate + CoA <=> ADP + Orthophosphate + Itaconyl-CoA (R02404, EC 6.2.1.5). Catalysed by succinyl-CoA synthetase alpha subunit: sucD (K0I63_08490); succinyl-CoA synthetase beta subunit: sucC (K0I63_08485).
